Organism: Hyphomonas neptunium ATCC 15444. Proteins placed by automatic annotation (unreviewed entries).

Member: trehalose-phosphatase (EC 3.1.3.12). Genes: otsB (HNE_1576, Q0C1V7)
  alpha,alpha-trehalose 6-phosphate + H2O = alpha,alpha-trehalose + phosphate [RHEA:23420]

Pathway: trehalose biosynthesis (glycan biosynthesis) in Hyphomonas neptunium ATCC 15444.
